Non-phosphorylated Entner-Doudoroff pathway in Candidatus Korarchaeum cryptofilum OPF8

Genome GCF_000019605.1 (Other_Archaea); 3 of 11 orthologous groups present.

- Gdh, Glucose 1-dehydrogenase (COG1063; EC 1.1.1.47): KCR_RS01620 (WP_052567983.1, 324 aa)
- Gad, Gluconate dehydratase (COG4948; EC 4.2.1.39): KCR_RS02885 (WP_012309212.1, 365 aa), KCR_RS04830 (WP_012309578.1, 374 aa)
- GckA, Glycerate 2-kinase (COG2379; EC 2.7.1.165): KCR_RS06600 (WP_012309920.1, 458 aa)
Not found in this genome: Gld (COG2303), Gnl (COG3386), GntK (COG3265), GntF (COG1070), CutA (COG1529), CutB (COG1319), CutC (COG2080), GarK (COG1929)
